One subsystem of EMBL GEMs Tangfeifania diversioriginum DSM 27063, a genome-scale metabolic model of Tangfeifania diversioriginum DSM 27063: 25 reactions and 17 genes.
The model file names no subsystems; reactions are grouped by the subsystem or pathway that their identifiers have in BiGG, VMH, KEGG or MetaCyc, so a group may be only a fragment of its pathway.

- Calcium [cytosol] + Sodium [periplasm] <=> Sodium [cytosol] + Calcium [periplasm]. Calcium / sodium antiporter (1:1), encoded by WP_073168126.1 or WP_073168477.1.
- H+ [cytosol] + 2 Chloride [periplasm] => 2 Chloride [cytosol] + H+ [periplasm]. Chloride transport out via proton antiport (2:1) (periplasm), encoded by WP_073165743.1.
- Cu2+ [periplasm] => Cu2+ [cytosol]. Copper transport in via permease (no H+), encoded by WP_073165936.1.
- Hydrogen cyanide + Thiosulfate => H+ + Sulfite + Thiocyanate in the periplasm. Cyanide sulfurtransferase (periplasmic) (EC 2.8.1.1), encoded by WP_073170661.1 or WP_073171941.1.
- ATP [cytosol] + H2O [cytosol] + Fe2+ [periplasm] => ADP [cytosol] + Fe2+ [cytosol] + H+ [cytosol] + Phosphate [cytosol]. Iron (II) transport via ABC system (periplasm), encoded by WP_073167636.1.
- Fe2+ [periplasm] => Fe2+ [cytosol]. Iron (+2) transport in via permease (no H+), encoded by WP_073165936.1.
- ATP [cytosol] + H2O [cytosol] + Fe-enterobactin [periplasm] => ADP [cytosol] + Fe-enterobactin [cytosol] + H+ [cytosol] + Phosphate [cytosol]. Fe-enterobactin transport via ABC system (periplasm) (EC 3.6.3.34), no gene assigned.
- 2 Fe-enterobactin + Reduced FMN => 2 Enterochelin + 2 Fe2+ + FMN + 2 H+ in the cytosol. Fe-enterobactin reduction (Fe(III)-unloading), no gene assigned.
- Enterochelin [periplasm] + H+ [periplasm] => H+ [cytosol] + Enterochelin [extracellular space]. Enterochelin transport (secretion periplasm), encoded by WP_073167665.1.
- ATP [cytosol] + H2O [cytosol] + Magnesium [periplasm] => ADP [cytosol] + H+ [cytosol] + Magnesium [cytosol] + Phosphate [cytosol]. Magnesium (Mg+2) ABC transporter (ubtake, periplasm) (EC 3.6.3.2), encoded by WP_073168279.1.
- Nitrous oxide [periplasm] <=> Nitrous oxide [cytosol]. Nitrious oxide transport (diffusion), spontaneous (no gene).
- Ammonium [periplasm] <=> Ammonium [cytosol]. Ammonia reversible transport (periplasm), spontaneous (no gene).
- Nickel [cytosol] + H+ [periplasm] => H+ [cytosol] + Nickel [periplasm]. Nickle (Ni+2) transport out via proton antiport (periplasm), encoded by WP_073172005.1.
- ATP [cytosol] + H2O [cytosol] + Phosphate [periplasm] => ADP [cytosol] + H+ [cytosol] + 2 Phosphate [cytosol]. Phosphate transport via ABC system (uptake, periplasm) (EC 3.6.3.27), encoded by WP_073168797.1 and WP_073168799.1 and WP_073168847.1 and WP_073168849.1.
- ATP [cytosol] + H2O [cytosol] + Sulfate [periplasm] => ADP [cytosol] + H+ [cytosol] + Phosphate [cytosol] + Sulfate [cytosol]. Sulfate transport via ABC system (periplasm) (EC 3.6.3.25), no gene assigned.
- Cadmium [cytosol] + H+ [periplasm] => H+ [cytosol] + Cadmium [periplasm]. Cadmium (Cd+2) transport out via proton antiport (periplasm), encoded by WP_073172005.1.
- Cadmium [periplasm] => Cadmium [cytosol]. Cadmium (+2) transport in via permease (no H+), encoded by WP_073165936.1.
- Co2+ [cytosol] + H+ [periplasm] => H+ [cytosol] + Co2+ [periplasm]. Cobalt (Co+2) transport out via proton antiport (periplasm), encoded by WP_073172005.1.
- Co2+ [periplasm] => Co2+ [cytosol]. Cobalt transport in via permease (no H+), encoded by WP_073165936.1.
- H+ [periplasm] + Potassium [periplasm] => H+ [cytosol] + Potassium [cytosol]. Potassium transport in via proton symport (periplasm), encoded by WP_073171421.1.
- Potassium [cytosol] + H+ [periplasm] => H+ [cytosol] + Potassium [periplasm]. Potassium transport out via proton antiport (periplasm), encoded by WP_073167975.1 or WP_073172467.1.
- Mn2+ [cytosol] + H+ [periplasm] => H+ [cytosol] + Mn2+ [periplasm]. Manganese (Mn+2) transport out via proton antiport (periplasm), encoded by WP_073172005.1.
- Mn2+ [periplasm] => Mn2+ [cytosol]. Manganese transport in via permease (no H+), encoded by WP_073165936.1.
- Zinc [cytosol] + H+ [periplasm] => H+ [cytosol] + Zinc [periplasm]. Zinc (Zn+2) transport out via proton antiport (periplasm), encoded by WP_073172005.1.
- Zinc [periplasm] => Zinc [cytosol]. Zinc transport in via permease (no H+), encoded by WP_073165936.1.

Subsystem: Inorganic Ion Transport and Metabolism